One subsystem of KBase model GCF_000970265.1, a genome-scale metabolic model of Methanosarcina lacustris Z-7289: 3 reactions and 1 gene.
The model file names no subsystems; reactions are grouped by the subsystem or pathway that their identifiers have in BiGG, VMH, KEGG or MetaCyc, so a group may be only a fragment of its pathway.

1. L-Isoleucine:2-oxoglutarate aminotransferase, EC 2.6.1.42
   2-Oxoglutarate + L-Isoleucine ⇌ L-Glutamate + 3MOP  (cytosol)
   Genes: ilvE

2. L-Valine:2-oxoglutarate aminotransferase, EC 2.6.1.42, 2.6.1.6
   2-Oxoglutarate + L-Valine ⇌ L-Glutamate + 3-Methyl-2-oxobutanoate  (cytosol)
   Genes: ilvE

3. L-Leucine:2-oxoglutarate aminotransferase, EC 2.6.1.42, 2.6.1.6, 2.6.1.67
   2-Oxoglutarate + L-Leucine ⇌ L-Glutamate + 4MOP  (cytosol)
   Genes: ilvE

Subsystem: Valine, leucine and isoleucine degradation